Organism: Micromonospora zingiberis. Proteins placed by automatic annotation (unreviewed entries).

Other members. Genes: E0H26_13755 (A0A4R0GP03)

Pathway: xylan degradation (glycan degradation) in Micromonospora zingiberis.
